Glycerophospholipid metabolism in Gluconacetobacter takamatsuzukensis

Class: Membrane lipid metabolism. Proteins placed by automatic annotation (unreviewed entries).

Member: glycerol-3-phosphate dehydrogenase [NAD(P)(+)] (EC 1.1.1.94); glycerol-3-phosphate dehydrogenase (NAD(+)) (EC 1.1.1.8). Genes: gpsA (HLH27_05900, A0A7W4KCU2)
  sn-glycerol 3-phosphate + NAD(+) = dihydroxyacetone phosphate + NADH + H(+) [RHEA:11092]
  sn-glycerol 3-phosphate + NADP(+) = dihydroxyacetone phosphate + NADPH + H(+) [RHEA:11096]
